Organism: Genlisea aurea. Proteins placed by automatic annotation (unreviewed entries).

Sub-pathway: L-serine from 3-phospho-D-glycerate
Step 1 of 3: phosphoglycerate dehydrogenase (EC 1.1.1.95). Genes: M569_11362 (S8CFY9), M569_13650 (S8DN51)
  (2R)-3-phosphoglycerate + NAD(+) = 3-phosphooxypyruvate + NADH + H(+) [RHEA:12641]
Step 2 of 3: phosphoserine transaminase (EC 2.6.1.52). Genes: M569_14539 (S8C0T8)
  O-phospho-L-serine + 2-oxoglutarate = 3-phosphooxypyruvate + L-glutamate [RHEA:14329]
  4-(phosphooxy)-L-threonine + 2-oxoglutarate = (R)-3-hydroxy-2-oxo-4-phosphooxybutanoate + L-glutamate [RHEA:16573]

Pathway: L-serine biosynthesis (amino-acid biosynthesis) in Genlisea aurea.
